Tetrahydrofolate biosynthesis in Thalassolituus oleivorans MIL-1

Class: Cofactor biosynthesis. Proteins placed by automatic annotation (unreviewed entries).

Sub-pathway: 2-amino-4-hydroxy-6-hydroxymethyl-7,8-dihydropteridine diphosphate from 7,8-dihydroneopterin triphosphate
Step 3 of 4: dihydroneopterin aldolase (EC 4.1.2.25); 7,8-dihydroneopterin epimerase (EC 5.1.99.8). Genes: TOL_0584 (M5DPH5)
  7,8-dihydroneopterin = 6-hydroxymethyl-7,8-dihydropterin + glycolaldehyde [RHEA:10540]
  7,8-dihydroneopterin = 7,8-dihydromonapterin [RHEA:45328]

Sub-pathway: 7,8-dihydrofolate from 2-amino-4-hydroxy-6-hydroxymethyl-7,8-dihydropteridine diphosphate and 4-aminobenzoate
Step 1 of 2: dihydropteroate synthase (EC 2.5.1.15). Genes: TOL_2723 (M5E6N0)
  (7,8-dihydropterin-6-yl)methyl diphosphate + 4-aminobenzoate = 7,8-dihydropteroate + diphosphate [RHEA:19949]
Step 2 of 2: tetrahydrofolate synthase (EC 6.3.2.17); dihydrofolate synthase (EC 6.3.2.12). Genes: TOL_1539 (M5E347)
  (6S)-5,6,7,8-tetrahydrofolyl-(gamma-L-Glu)(n) + L-glutamate + ATP = (6S)-5,6,7,8-tetrahydrofolyl-(gamma-L-Glu)(n+1) + ADP + phosphate + H(+) [RHEA:10580]
  7,8-dihydropteroate + L-glutamate + ATP = 7,8-dihydrofolate + ADP + phosphate + H(+) [RHEA:23584]
  10-formyltetrahydrofolyl-(gamma-L-Glu)(n) + L-glutamate + ATP = 10-formyltetrahydrofolyl-(gamma-L-Glu)(n+1) + ADP + phosphate + H(+) [RHEA:51904]
  (6R)-5,10-methylenetetrahydrofolyl-(gamma-L-Glu)(n) + L-glutamate + ATP = (6R)-5,10-methylenetetrahydrofolyl-(gamma-L-Glu)(n+1) + ADP + phosphate + H(+) [RHEA:51912]

Sub-pathway: 5,6,7,8-tetrahydrofolate from 7,8-dihydrofolate
Step 1 of 1: dihydrofolate reductase (EC 1.5.1.3). Genes: TOL_3595 (M5DWN5)
  (6S)-5,6,7,8-tetrahydrofolate + NADP(+) = 7,8-dihydrofolate + NADPH + H(+) [RHEA:15009]

Not placed at a step:
Other members. Genes: TOL_0585 (M5DNK9), TOL_1023 (M5DQN4), TOL_3002 (M5DVT7)
